Riboflavin/FAD biosynthesis in Mycoplasmoides genitalium G37 G-37

Genome GCF_000027325.1 (Mycoplasmota); 1 of 12 orthologous groups present.

- RibF1, FAD synthase (COG0196; EC 2.7.7.2): MG_RS00830 (WP_009885831.1, 269 aa)
Not found in this genome: ribA (COG0807), gch3 (COG2429), ArfB (COG1402), RibD1 (COG0117), RibD2 (COG1985), RibB (COG0108), RibE (COG0054), RibC (COG0307), RibCA (COG1731), RifK (COG1339), RibL (COG0615)
